Metabolism of xenobiotics by cytochrome P450 - Oryctolagus cuniculus (rabbit)
KEGG pathway ocu00980
Organism: Oryctolagus cuniculus (rabbit) (Eukaryotes > Animals > Mammals > Lagomorpha)
Projected from a reference pathway through KEGG orthologs, so not all of it need apply to this organism.
Class: Metabolism > Xenobiotics biodegradation and metabolism

Reactions:
* Naphthalene => (1S,2R)-Naphthalene 1,2-oxide + (1R,2S)-Naphthalene 1,2-oxide. Naphthalene + NADPH + Oxygen + H+ <=> (1R,2S)-Naphthalene 1,2-oxide + NADP+ + H2O (R07000, EC 1.14.14.1, 1.14.14.-). Catalysed by cytochrome P450 family 1 subfamily A1: CYP1A1 (100328613); cytochrome P450 family 1 subfamily A2: CYP1A2 (100328937); cytochrome P450 family 2 subfamily E1: 100342322, CYP2E (100342572); cytochrome P450 family 2 subfamily F: 100353821; cytochrome P450 family 2 subfamily S1: 100353317.
* (1R,2S)-Naphthalene 1,2-oxide => (1R)-Hydroxy-(2R)-glutathionyl-1,2-dihydronaphthalene. (1R,2S)-Naphthalene 1,2-oxide + Glutathione <=> (1R)-Hydroxy-(2R)-glutathionyl-1,2-dihydronaphthalene (R07002, EC 2.5.1.18). Catalysed by glutathione S-transferase: 100353174, 100353681, 100353428, 100341104, 100353927, 100354186, 100354436, GSTA4 (100341622), 100340711, 100338449, 100338194, GSTM2 (100009073), MGST1 (100340829), GSTM3 (100356052), 100356307, 100357148, 100328911, MGST3 (100008879), MGST2 (103350707), 100328910, 100339996, 100357403, 100357917, GSTM4 (100358177), GSTO1 (100349021), GSTO2 (100339842), GSTT4 (100340967); prostaglandin-H2 D-isomerase / glutathione transferase: HPGDS (100353701), synthase; glutathione S-transferase kappa 1: 100350399, 100349830; glutathione S-transferase P: GSTP1 (100342268).
* (1R,2S)-Naphthalene 1,2-oxide => 1,2-Dihydronaphthalene-1,2-diol. (1R,2S)-Naphthalene 1,2-oxide + H2O <=> 1,2-Dihydronaphthalene-1,2-diol (R07013, EC 3.3.2.9). Catalysed by microsomal epoxide hydrolase: EPHX1 (100009104).
* 1,2-Dihydronaphthalene-1,2-diol => Naphthalene-1,2-diol. 1,2-Dihydronaphthalene-1,2-diol + NADP+ <=> Naphthalene-1,2-diol + NADPH + H+ (R07015, EC 1.3.1.20). Catalysed by dihydrodiol dehydrogenase / D-xylose 1-dehydrogenase (NADP): DHDH (100008610); 20alpha/3alpha-hydroxysteroid dehydrogenase / dihydrodiol dehydrogenase: PGER1 (100348607), 100352716.
* (1S,2R)-Naphthalene 1,2-oxide => (1R)-Glutathionyl-(2R)-hydroxy-1,2-dihydronaphthalene. (1S,2R)-Naphthalene 1,2-oxide + Glutathione <=> (1R)-Glutathionyl-(2R)-hydroxy-1,2-dihydronaphthalene (R07003, EC 2.5.1.18). Catalysed by glutathione S-transferase: 100353174, 100353681, 100353428, 100341104, 100353927, 100354186, 100354436, GSTA4, 100340711, 100338449, 100338194, GSTM2, MGST1, GSTM3, 100356307, 100357148, 100328911, MGST3, MGST2, 100328910, 100339996, 100357403, 100357917, GSTM4, GSTO1, GSTO2, GSTT4; prostaglandin-H2 D-isomerase / glutathione transferase: HPGDS, synthase; glutathione S-transferase kappa 1: 100350399, 100349830; glutathione S-transferase P: GSTP1.
* (1S,2R)-Naphthalene 1,2-oxide => (1S)-Hydroxy-(2S)-glutathionyl-1,2-dihydronaphthalene. (1S,2R)-Naphthalene 1,2-oxide + Glutathione <=> (1S)-Hydroxy-(2S)-glutathionyl-1,2-dihydronaphthalene (R07004, EC 2.5.1.18). Catalysed by glutathione S-transferase: 100353174, 100353681, 100353428, 100341104, 100353927, 100354186, 100354436, GSTA4, 100340711, 100338449, 100338194, GSTM2, MGST1, GSTM3, 100356307, 100357148, 100328911, MGST3, MGST2, 100328910, 100339996, 100357403, 100357917, GSTM4, GSTO1, GSTO2, GSTT4; prostaglandin-H2 D-isomerase / glutathione transferase: HPGDS, synthase; glutathione S-transferase kappa 1: 100350399, 100349830; glutathione S-transferase P: GSTP1.
* (1S,2R)-Naphthalene 1,2-oxide => 1,2-Dihydronaphthalene-1,2-diol. (1S,2R)-Naphthalene 1,2-oxide + H2O <=> 1,2-Dihydronaphthalene-1,2-diol (R07014, EC 3.3.2.9). Catalysed by microsomal epoxide hydrolase: EPHX1.
* Naphthalene => (1S,2R)-Naphthalene 1,2-oxide + (1R,2S)-Naphthalene 1,2-oxide. Naphthalene + NADPH + Oxygen + H+ <=> (1S,2R)-Naphthalene 1,2-oxide + NADP+ + H2O (R07001, EC 1.14.14.1, 1.14.14.-). Catalysed by cytochrome P450 family 1 subfamily A1: CYP1A1; cytochrome P450 family 1 subfamily A2: CYP1A2; cytochrome P450 family 2 subfamily E1: 100342322, CYP2E; cytochrome P450 family 2 subfamily F: 100353821; cytochrome P450 family 2 subfamily S1: 100353317.
* 1-Nitronaphthalene => 1-Nitronaphthalene-5,6-oxide + 1-Nitronaphthalene-7,8-oxide. 1-Nitronaphthalene + NADPH + Oxygen + H+ <=> 1-Nitronaphthalene-7,8-oxide + NADP+ + H2O (R07021, EC 1.14.14.1, 1.14.14.-). Catalysed by cytochrome P450 family 1 subfamily A1: CYP1A1; cytochrome P450 family 1 subfamily A2: CYP1A2; cytochrome P450 family 2 subfamily E1: 100342322, CYP2E.
* 1-Nitronaphthalene-7,8-oxide => 1-Nitro-7-hydroxy-8-glutathionyl-7,8-dihydronaphthalene. 1-Nitronaphthalene-7,8-oxide + Glutathione <=> 1-Nitro-7-hydroxy-8-glutathionyl-7,8-dihydronaphthalene (R07023, EC 2.5.1.18). Catalysed by glutathione S-transferase: 100353174, 100353681, 100353428, 100341104, 100353927, 100354186, 100354436, GSTA4, 100340711, 100338449, 100338194, GSTM2, MGST1, GSTM3, 100356307, 100357148, 100328911, MGST3, MGST2, 100328910, 100339996, 100357403, 100357917, GSTM4, GSTO1, GSTO2, GSTT4; prostaglandin-H2 D-isomerase / glutathione transferase: HPGDS, synthase; glutathione S-transferase kappa 1: 100350399, 100349830; glutathione S-transferase P: GSTP1.
* 1-Nitronaphthalene-7,8-oxide => 1-Nitro-7-glutathionyl-8-hydroxy-7,8-dihydronaphthalene. 1-Nitronaphthalene-7,8-oxide + Glutathione <=> 1-Nitro-7-glutathionyl-8-hydroxy-7,8-dihydronaphthalene (R07024, EC 2.5.1.18). Catalysed by glutathione S-transferase: 100353174, 100353681, 100353428, 100341104, 100353927, 100354186, 100354436, GSTA4, 100340711, 100338449, 100338194, GSTM2, MGST1, GSTM3, 100356307, 100357148, 100328911, MGST3, MGST2, 100328910, 100339996, 100357403, 100357917, GSTM4, GSTO1, GSTO2, GSTT4; prostaglandin-H2 D-isomerase / glutathione transferase: HPGDS, synthase; glutathione S-transferase kappa 1: 100350399, 100349830; glutathione S-transferase P: GSTP1.
* 1-Nitronaphthalene-5,6-oxide => 1-Nitro-5-hydroxy-6-glutathionyl-5,6-dihydronaphthalene. 1-Nitronaphthalene-5,6-oxide + Glutathione <=> 1-Nitro-5-hydroxy-6-glutathionyl-5,6-dihydronaphthalene (R07025, EC 2.5.1.18). Catalysed by glutathione S-transferase: 100353174, 100353681, 100353428, 100341104, 100353927, 100354186, 100354436, GSTA4, 100340711, 100338449, 100338194, GSTM2, MGST1, GSTM3, 100356307, 100357148, 100328911, MGST3, MGST2, 100328910, 100339996, 100357403, 100357917, GSTM4, GSTO1, GSTO2, GSTT4; prostaglandin-H2 D-isomerase / glutathione transferase: HPGDS, synthase; glutathione S-transferase kappa 1: 100350399, 100349830; glutathione S-transferase P: GSTP1.
* 1-Nitronaphthalene-5,6-oxide => 1-Nitro-5-glutathionyl-6-hydroxy-5,6-dihydronaphthalene. 1-Nitronaphthalene-5,6-oxide + Glutathione <=> 1-Nitro-5-glutathionyl-6-hydroxy-5,6-dihydronaphthalene (R07026, EC 2.5.1.18). Catalysed by glutathione S-transferase: 100353174, 100353681, 100353428, 100341104, 100353927, 100354186, 100354436, GSTA4, 100340711, 100338449, 100338194, GSTM2, MGST1, GSTM3, 100356307, 100357148, 100328911, MGST3, MGST2, 100328910, 100339996, 100357403, 100357917, GSTM4, GSTO1, GSTO2, GSTT4; prostaglandin-H2 D-isomerase / glutathione transferase: HPGDS, synthase; glutathione S-transferase kappa 1: 100350399, 100349830; glutathione S-transferase P: GSTP1.
* 1-Nitronaphthalene-5,6-oxide => 1-Nitro-5,6-dihydroxy-dihydronaphthalene. 1-Nitronaphthalene-5,6-oxide + H2O <=> 1-Nitro-5,6-dihydroxy-dihydronaphthalene (R07027, EC 3.3.2.9). Catalysed by microsomal epoxide hydrolase: EPHX1.
* 1-Nitronaphthalene => 1-Nitronaphthalene-5,6-oxide + 1-Nitronaphthalene-7,8-oxide. 1-Nitronaphthalene + NADPH + Oxygen + H+ <=> 1-Nitronaphthalene-5,6-oxide + NADP+ + H2O (R07022, EC 1.14.14.1, 1.14.14.-). Catalysed by cytochrome P450 family 1 subfamily A1: CYP1A1; cytochrome P450 family 1 subfamily A2: CYP1A2; cytochrome P450 family 2 subfamily E1: 100342322, CYP2E.
* Bromobenzene => Bromobenzene-3,4-oxide. Bromobenzene + NADPH + Oxygen + H+ <=> Bromobenzene-3,4-oxide + NADP+ + H2O (R07066, EC 1.14.14.-). Catalysed by cytochrome P450 family 2 subfamily E1: 100342322, CYP2E.
* Bromobenzene-3,4-oxide => 3,4-Dihydro-3-hydroxy-4-S-glutathionyl bromobenzene. Bromobenzene-3,4-oxide + Glutathione <=> 3,4-Dihydro-3-hydroxy-4-S-glutathionyl bromobenzene (R07069, EC 2.5.1.18). Catalysed by glutathione S-transferase: 100353174, 100353681, 100353428, 100341104, 100353927, 100354186, 100354436, GSTA4, 100340711, 100338449, 100338194, GSTM2, MGST1, GSTM3, 100356307, 100357148, 100328911, MGST3, MGST2, 100328910, 100339996, 100357403, 100357917, GSTM4, GSTO1, GSTO2, GSTT4; prostaglandin-H2 D-isomerase / glutathione transferase: HPGDS, synthase; glutathione S-transferase kappa 1: 100350399, 100349830; glutathione S-transferase P: GSTP1.
* Bromobenzene-3,4-oxide => Bromobenzene-3,4-dihydrodiol. Bromobenzene-3,4-oxide + H2O <=> Bromobenzene-3,4-dihydrodiol (R07071, EC 3.3.2.9). Catalysed by microsomal epoxide hydrolase: EPHX1.
* 4-Bromophenol => 4-Bromophenol-2,3-epoxide. 4-Bromophenol + NADPH + Oxygen + H+ <=> 4-Bromophenol-2,3-epoxide + NADP+ + H2O (R07075, EC 1.14.14.-). Catalysed by cytochrome P450 family 2 subfamily E1: 100342322, CYP2E.
* Bromobenzene => Bromobenzene-2,3-oxide. Bromobenzene + NADPH + Oxygen + H+ <=> Bromobenzene-2,3-oxide + NADP+ + H2O (R07068, EC 1.14.14.-). Catalysed by cytochrome P450 family 2 subfamily E1: 100342322, CYP2E.
* Bromobenzene-2,3-oxide => 2,3-Dihydro-2-S-glutathionyl-3-hydroxy bromobenzene. Bromobenzene-2,3-oxide + Glutathione <=> 2,3-Dihydro-2-S-glutathionyl-3-hydroxy bromobenzene (R07070, EC 2.5.1.18). Catalysed by glutathione S-transferase: 100353174, 100353681, 100353428, 100341104, 100353927, 100354186, 100354436, GSTA4, 100340711, 100338449, 100338194, GSTM2, MGST1, GSTM3, 100356307, 100357148, 100328911, MGST3, MGST2, 100328910, 100339996, 100357403, 100357917, GSTM4, GSTO1, GSTO2, GSTT4; prostaglandin-H2 D-isomerase / glutathione transferase: HPGDS, synthase; glutathione S-transferase kappa 1: 100350399, 100349830; glutathione S-transferase P: GSTP1.
* Bromobenzene-2,3-oxide => Bromobenzene-2,3-dihydrodiol. Bromobenzene-2,3-oxide + H2O <=> Bromobenzene-2,3-dihydrodiol (R07072, EC 3.3.2.9). Catalysed by microsomal epoxide hydrolase: EPHX1.
* Benzo[a]pyrene => Benzo[a]pyrene-4,5-oxide + Benzo[a]pyrene-9,10-oxide + Benzo[a]pyrene-7,8-oxide. Benzo[a]pyrene + NADPH + Oxygen + H+ <=> Benzo[a]pyrene-9,10-oxide + NADP+ + H2O (R07079, EC 1.14.14.1). Catalysed by cytochrome P450 family 1 subfamily A1: CYP1A1; cytochrome P450 family 1 subfamily B1: CYP1B1 (100358590).
* Benzo[a]pyrene-7,8-oxide => Benzo[a]pyrene-7,8-dihydrodiol. Benzo[a]pyrene-7,8-oxide + H2O <=> Benzo[a]pyrene-7,8-dihydrodiol (R07082, EC 3.3.2.9). Catalysed by microsomal epoxide hydrolase: EPHX1.
* Benzo[a]pyrene-7,8-dihydrodiol => 7,8-Dihydro-7-hydroxy-8-S-glutathionyl-benzo[a]pyrene. Benzo[a]pyrene-7,8-dihydrodiol + Glutathione <=> 7,8-Dihydro-7-hydroxy-8-S-glutathionyl-benzo[a]pyrene + H2O (R07084, EC 2.5.1.18). Catalysed by glutathione S-transferase: 100353174, 100353681, 100353428, 100341104, 100353927, 100354186, 100354436, GSTA4, 100340711, 100338449, 100338194, GSTM2, MGST1, GSTM3, 100356307, 100357148, 100328911, MGST3, MGST2, 100328910, 100339996, 100357403, 100357917, GSTM4, GSTO1, GSTO2, GSTT4; prostaglandin-H2 D-isomerase / glutathione transferase: HPGDS, synthase; glutathione S-transferase kappa 1: 100350399, 100349830; glutathione S-transferase P: GSTP1.
* Benzo[a]pyrene-7,8-dihydrodiol => Benzo[a]pyrene-7,8-dihydrodiol-9,10-oxide. Benzo[a]pyrene-7,8-dihydrodiol + NADPH + Oxygen + H+ <=> Benzo[a]pyrene-7,8-dihydrodiol-9,10-oxide + NADP+ + H2O (R07085, EC 1.14.14.1). Catalysed by cytochrome P450 family 1 subfamily A1: CYP1A1; cytochrome P450 family 1 subfamily B1: CYP1B1.
* 9-Hydroxybenzo[a]pyrene => 9-Hydroxybenzo[a]pyrene-4,5-oxide. 9-Hydroxybenzo[a]pyrene + NADPH + Oxygen + H+ <=> 9-Hydroxybenzo[a]pyrene-4,5-oxide + NADP+ + H2O (R07087, EC 1.14.14.1). Catalysed by cytochrome P450 family 1 subfamily A1: CYP1A1; cytochrome P450 family 1 subfamily B1: CYP1B1.
* Benzo[a]pyrene-4,5-oxide => 4,5-Dihydro-4-hydroxy-5-S-glutathionyl-benzo[a]pyrene. Benzo[a]pyrene-4,5-oxide + Glutathione <=> 4,5-Dihydro-4-hydroxy-5-S-glutathionyl-benzo[a]pyrene (R07083, EC 2.5.1.18). Catalysed by glutathione S-transferase: 100353174, 100353681, 100353428, 100341104, 100353927, 100354186, 100354436, GSTA4, 100340711, 100338449, 100338194, GSTM2, MGST1, GSTM3, 100356307, 100357148, 100328911, MGST3, MGST2, 100328910, 100339996, 100357403, 100357917, GSTM4, GSTO1, GSTO2, GSTT4; prostaglandin-H2 D-isomerase / glutathione transferase: HPGDS, synthase; glutathione S-transferase kappa 1: 100350399, 100349830; glutathione S-transferase P: GSTP1.
* Benzo[a]pyrene => Benzo[a]pyrene-4,5-oxide + Benzo[a]pyrene-9,10-oxide + Benzo[a]pyrene-7,8-oxide. Benzo[a]pyrene + NADPH + Oxygen + H+ <=> Benzo[a]pyrene-7,8-oxide + NADP+ + H2O (R07080, EC 1.14.14.1). Catalysed by cytochrome P450 family 1 subfamily A1: CYP1A1; cytochrome P450 family 1 subfamily B1: CYP1B1.
* Benzo[a]pyrene => Benzo[a]pyrene-4,5-oxide + Benzo[a]pyrene-9,10-oxide + Benzo[a]pyrene-7,8-oxide. Benzo[a]pyrene + NADPH + Oxygen + H+ <=> Benzo[a]pyrene-4,5-oxide + NADP+ + H2O (R07081, EC 1.14.14.1). Catalysed by cytochrome P450 family 1 subfamily A1: CYP1A1; cytochrome P450 family 1 subfamily B1: CYP1B1.
* 1,1-Dichloroethylene => 2,2-Dichloroacetaldehyde. 1,1-Dichloroethylene + NADPH + Oxygen + H+ <=> 2,2-Dichloroacetaldehyde + NADP+ + H2O (R07088, EC 1.14.14.-). Catalysed by cytochrome P450 family 2 subfamily E1: 100342322, CYP2E.
* 2,2-Dichloroacetaldehyde => S-(2,2-Dichloro-1-hydroxy)ethyl glutathione. 2,2-Dichloroacetaldehyde + Glutathione <=> S-(2,2-Dichloro-1-hydroxy)ethyl glutathione (R07091, EC 2.5.1.18). Catalysed by glutathione S-transferase: 100353174, 100353681, 100353428, 100341104, 100353927, 100354186, 100354436, GSTA4, 100340711, 100338449, 100338194, GSTM2, MGST1, GSTM3, 100356307, 100357148, 100328911, MGST3, MGST2, 100328910, 100339996, 100357403, 100357917, GSTM4, GSTO1, GSTO2, GSTT4; prostaglandin-H2 D-isomerase / glutathione transferase: HPGDS, synthase; glutathione S-transferase kappa 1: 100350399, 100349830; glutathione S-transferase P: GSTP1.
* 1,1-Dichloroethylene => 1,1-Dichloroethylene epoxide. 1,1-Dichloroethylene + NADPH + Oxygen + H+ <=> 1,1-Dichloroethylene epoxide + NADP+ + H2O (R07089, EC 1.14.14.-). Catalysed by cytochrome P450 family 2 subfamily E1: 100342322, CYP2E.
* 1,1-Dichloroethylene epoxide => 2-(S-Glutathionyl)acetyl chloride. 1,1-Dichloroethylene epoxide + Glutathione <=> 2-(S-Glutathionyl)acetyl chloride + Hydrochloric acid (R07092, EC 2.5.1.18). Catalysed by glutathione S-transferase: 100353174, 100353681, 100353428, 100341104, 100353927, 100354186, 100354436, GSTA4, 100340711, 100338449, 100338194, GSTM2, MGST1, GSTM3, 100356307, 100357148, 100328911, MGST3, MGST2, 100328910, 100339996, 100357403, 100357917, GSTM4, GSTO1, GSTO2, GSTT4; prostaglandin-H2 D-isomerase / glutathione transferase: HPGDS, synthase; glutathione S-transferase kappa 1: 100350399, 100349830; glutathione S-transferase P: GSTP1.
* 2-(S-Glutathionyl)acetyl chloride => 2-(S-Glutathionyl)acetyl glutathione. 2-(S-Glutathionyl)acetyl chloride + Glutathione <=> 2-(S-Glutathionyl)acetyl glutathione + Hydrochloric acid (R07094, EC 2.5.1.18). Catalysed by glutathione S-transferase: 100353174, 100353681, 100353428, 100341104, 100353927, 100354186, 100354436, GSTA4, 100340711, 100338449, 100338194, GSTM2, MGST1, GSTM3, 100356307, 100357148, 100328911, MGST3, MGST2, 100328910, 100339996, 100357403, 100357917, GSTM4, GSTO1, GSTO2, GSTT4; prostaglandin-H2 D-isomerase / glutathione transferase: HPGDS, synthase; glutathione S-transferase kappa 1: 100350399, 100349830; glutathione S-transferase P: GSTP1.
* 1,1-Dichloroethylene => Chloroacetyl chloride. 1,1-Dichloroethylene + NADPH + Oxygen + H+ <=> Chloroacetyl chloride + NADP+ + H2O (R07090, EC 1.14.14.-). Catalysed by cytochrome P450 family 2 subfamily E1: 100342322, CYP2E.
* Chloroacetyl chloride => S-(2-Chloroacetyl)glutathione. Chloroacetyl chloride + Glutathione <=> S-(2-Chloroacetyl)glutathione + Hydrochloric acid (R07093, EC 2.5.1.18). Catalysed by glutathione S-transferase: 100353174, 100353681, 100353428, 100341104, 100353927, 100354186, 100354436, GSTA4, 100340711, 100338449, 100338194, GSTM2, MGST1, GSTM3, 100356307, 100357148, 100328911, MGST3, MGST2, 100328910, 100339996, 100357403, 100357917, GSTM4, GSTO1, GSTO2, GSTT4; prostaglandin-H2 D-isomerase / glutathione transferase: HPGDS, synthase; glutathione S-transferase kappa 1: 100350399, 100349830; glutathione S-transferase P: GSTP1.
* Trichloroethene => TCE epoxide. Trichloroethene + NADPH + Oxygen + H+ <=> TCE epoxide + NADP+ + H2O (R07098, EC 1.14.14.1, 1.14.14.-). Catalysed by cytochrome P450 family 1 subfamily A1: CYP1A1; cytochrome P450 family 1 subfamily A2: CYP1A2; cytochrome P450 family 2 subfamily E1: 100342322, CYP2E.
* Trichloroethene <=> Chloral. Trichloroethene + NADPH + Oxygen + H+ <=> Chloral + NADP+ + H2O (R07099, EC 1.14.14.1, 1.14.14.-). Catalysed by cytochrome P450 family 1 subfamily A1: CYP1A1; cytochrome P450 family 1 subfamily A2: CYP1A2; cytochrome P450 family 2 subfamily E1: 100342322, CYP2E.
* Chloral hydrate => Trichloroacetate. Chloral hydrate + NAD+ <=> Trichloroacetate + NADH + H+ (R07104, EC 1.2.1.5). Catalysed by aldehyde dehydrogenase (NAD(P)+): ALDH3B1 (103346087).
* Chloral hydrate => Trichloroethanol. Chloral hydrate + NADH + H+ <=> Trichloroethanol + NAD+ + H2O (R07105, EC 1.1.1.1). Catalysed by S-(hydroxymethyl)glutathione dehydrogenase / alcohol dehydrogenase: ADH5 (100009307); alcohol dehydrogenase 1/7: ADH1A (100009283); alcohol dehydrogenase 6: 100343992; alcohol dehydrogenase 4: ADH2-1 (100327260), ADH2-2 (100345521).
* Trichloroethanol <=> Trichloroethanol glucuronide. Trichloroethanol + UDP-glucuronate <=> Trichloroethanol glucuronide + UDP (R07106, EC 2.4.1.17). Catalysed by glucuronosyltransferase: UGT2B13 (100328586), UGT1A7 (100037707), UGT1-6 (100037718), UGT2C1 (100009448), UGT2B16 (100328587), 103352486, 108175477, 100357464, 100357038, UGT2A1 (100358969), 100342469, 100341286, 100342219, 100340772, 108175380, 100339578, 100338508, 100338077, 100341802, 100351592, 100359229, 100339835, 103350786, 100340513, 100341030, 108178122, 100340258, 100342980, UGT1A3 (100038310), UGT2B14 (100009057), 108175478.
* Trichloroethanol => Trichloroacetate. Trichloroethanol + 2 NADPH + 2 Oxygen + 2 H+ <=> Trichloroacetate + 2 NADP+ + 3 H2O (R07107, EC 1.14.14.-). Catalysed by cytochrome P450 family 2 subfamily E1: 100342322, CYP2E.
* Trichloroethene => S-(1,2-Dichlorovinyl)glutathione. Trichloroethene + Glutathione <=> S-(1,2-Dichlorovinyl)glutathione + Hydrochloric acid (R07100, EC 2.5.1.18). Catalysed by glutathione S-transferase: 100353174, 100353681, 100353428, 100341104, 100353927, 100354186, 100354436, GSTA4, 100340711, 100338449, 100338194, GSTM2, MGST1, GSTM3, 100356307, 100357148, 100328911, MGST3, MGST2, 100328910, 100339996, 100357403, 100357917, GSTM4, GSTO1, GSTO2, GSTT4; prostaglandin-H2 D-isomerase / glutathione transferase: HPGDS, synthase; glutathione S-transferase kappa 1: 100350399, 100349830; glutathione S-transferase P: GSTP1.
* 1,2-Dibromoethane => 2-Bromoacetaldehyde. 1,2-Dibromoethane + NADPH + Oxygen + H+ <=> 2-Bromoacetaldehyde + NADP+ + H2O + Hydrobromic acid (R07112, EC 1.14.14.-). Catalysed by cytochrome P450 family 2 subfamily E1: 100342322, CYP2E.
* 2-Bromoacetaldehyde => S-(Formylmethyl)glutathione. 2-Bromoacetaldehyde + Glutathione <=> S-(Formylmethyl)glutathione + Hydrobromic acid (R07116, EC 2.5.1.18). Catalysed by glutathione S-transferase: 100353174, 100353681, 100353428, 100341104, 100353927, 100354186, 100354436, GSTA4, 100340711, 100338449, 100338194, GSTM2, MGST1, GSTM3, 100356307, 100357148, 100328911, MGST3, MGST2, 100328910, 100339996, 100357403, 100357917, GSTM4, GSTO1, GSTO2, GSTT4; prostaglandin-H2 D-isomerase / glutathione transferase: HPGDS, synthase; glutathione S-transferase kappa 1: 100350399, 100349830; glutathione S-transferase P: GSTP1.
* 1,2-Dibromoethane => Glutathione episulfonium ion. 1,2-Dibromoethane + Glutathione + H+ <=> Glutathione episulfonium ion + 2 Hydrobromic acid (R07113, EC 2.5.1.18). Catalysed by glutathione S-transferase: 100353174, 100353681, 100353428, 100341104, 100353927, 100354186, 100354436, GSTA4, 100340711, 100338449, 100338194, GSTM2, MGST1, GSTM3, 100356307, 100357148, 100328911, MGST3, MGST2, 100328910, 100339996, 100357403, 100357917, GSTM4, GSTO1, GSTO2, GSTT4; prostaglandin-H2 D-isomerase / glutathione transferase: HPGDS, synthase; glutathione S-transferase kappa 1: 100350399, 100349830; glutathione S-transferase P: GSTP1.
* Aflatoxin B1 => Aflatoxin M1. Aflatoxin B1 + Oxygen + NADPH + H+ <=> Aflatoxin M1 + H2O + NADP+ (R09405, EC 1.14.14.1). Catalysed by cytochrome P450 family 1 subfamily A2: CYP1A2.
* Aflatoxin B1 => Aflatoxin B1-endo-8,9-epoxide. Aflatoxin B1 + Oxygen + NADPH + H+ <=> Aflatoxin B1-endo-8,9-epoxide + H2O + NADP+ (R09407, EC 1.14.14.1). Catalysed by cytochrome P450 family 1 subfamily A2: CYP1A2.
* Aflatoxin B1 => Aflatoxin B1-exo-8,9-epoxide. Aflatoxin B1 + Oxygen + NADPH + H+ <=> Aflatoxin B1-exo-8,9-epoxide + H2O + NADP+ (R09408, EC 1.14.14.1). Catalysed by cytochrome P450 family 1 subfamily A2: CYP1A2.
* Aflatoxin B1-exo-8,9-epoxide => Aflatoxin B1exo-8,9-epoxide-GSH. Aflatoxin B1-exo-8,9-epoxide + Glutathione <=> Aflatoxin B1exo-8,9-epoxide-GSH (R09409, EC 2.5.1.18). Catalysed by glutathione S-transferase: 100353174, 100353681, 100353428, 100341104, 100353927, 100354186, 100354436, GSTA4, 100340711, 100338449, 100338194, GSTM2, MGST1, GSTM3, 100356307, 100357148, 100328911, MGST3, MGST2, 100328910, 100339996, 100357403, 100357917, GSTM4, GSTO1, GSTO2, GSTT4; prostaglandin-H2 D-isomerase / glutathione transferase: HPGDS, synthase; glutathione S-transferase kappa 1: 100350399, 100349830; glutathione S-transferase P: GSTP1.
* Aflatoxin B1-exo-8,9-epoxide => Aflatoxin B1 diol. Aflatoxin B1-exo-8,9-epoxide + H2O <=> Aflatoxin B1 diol (R09410, EC 3.3.2.9). Catalysed by microsomal epoxide hydrolase: EPHX1.
* Aflatoxin B1 dialdehyde <=> 1,2,3,4-Tetrahydro-alpha,7-dihydroxy-beta-(hydroxymethyl)-9-methoxy-3,4-dioxocyclopenta[c][1]benzopyran-6-propanal (R09412). Catalysed by aflatoxin B1 aldehyde reductase: AKR7A2 (100352937), 100353185, 100346472.
* 1,2,3,4-Tetrahydro-alpha,7-dihydroxy-beta-(hydroxymethyl)-9-methoxy-3,4-dioxocyclopenta[c][1]benzopyran-6-propanal <=> 6-[2,3-Dihydroxy-1-(hydroxymethyl)propyl]-1,2-dihydro-7-hydroxy-9-methoxy-cyclopenta[c][1]benzopyran-3,4-dione (R09414). Catalysed by aflatoxin B1 aldehyde reductase: AKR7A2, 100353185, 100346472.
* Aflatoxin B1 dialdehyde <=> alpha-(1,2-Dihydroxyethyl)-1,2,3,4-tetrahydro-7-hydroxy-9-methoxy-3,4-dioxocyclopenta[c][1]benzopyran-6-acetaldehyde (R09413). Catalysed by aflatoxin B1 aldehyde reductase: AKR7A2, 100353185, 100346472.
* alpha-(1,2-Dihydroxyethyl)-1,2,3,4-tetrahydro-7-hydroxy-9-methoxy-3,4-dioxocyclopenta[c][1]benzopyran-6-acetaldehyde <=> 6-[2,3-Dihydroxy-1-(hydroxymethyl)propyl]-1,2-dihydro-7-hydroxy-9-methoxy-cyclopenta[c][1]benzopyran-3,4-dione (R09415). Catalysed by aflatoxin B1 aldehyde reductase: AKR7A2, 100353185, 100346472.
* 7,12-Dimethylbenz[a]anthracene => 1a,11b-Dihydro-4,9-dimethylbenz[a]anthra[3,4-b]oxirene. 7,12-Dimethylbenz[a]anthracene + Oxygen + NADPH + H+ <=> 1a,11b-Dihydro-4,9-dimethylbenz[a]anthra[3,4-b]oxirene + H2O + NADP+ (R09416, EC 1.14.14.1). Catalysed by cytochrome P450 family 1 subfamily B1: CYP1B1.
* 1a,11b-Dihydro-4,9-dimethylbenz[a]anthra[3,4-b]oxirene => trans-3,4-Dihydro-3,4-dihydroxy-7,12-dimethylbenz[a]anthracene. 1a,11b-Dihydro-4,9-dimethylbenz[a]anthra[3,4-b]oxirene + H2O <=> trans-3,4-Dihydro-3,4-dihydroxy-7,12-dimethylbenz[a]anthracene (R09417, EC 3.3.2.9). Catalysed by microsomal epoxide hydrolase: EPHX1.
* trans-3,4-Dihydro-3,4-dihydroxy-7,12-dimethylbenz[a]anthracene => (1aalpha,2beta,3alpha,11calpha)-1a,2,3,11c-Tetrahydro-6,11-dimethylbenzo[6,7]phenanthro[3,4-b]oxirene-2,3-diol. trans-3,4-Dihydro-3,4-dihydroxy-7,12-dimethylbenz[a]anthracene + Oxygen + NADPH + H+ <=> (1aalpha,2beta,3alpha,11calpha)-1a,2,3,11c-Tetrahydro-6,11-dimethylbenzo[6,7]phenanthro[3,4-b]oxirene-2,3-diol + H2O + NADP+ (R09418, EC 1.14.14.1). Catalysed by cytochrome P450 family 1 subfamily A1: CYP1A1; cytochrome P450 family 1 subfamily B1: CYP1B1.
* 4-(N-Nitrosomethylamino)-1-(3-pyridyl)-1-butanone => 4-(Methylnitrosamino)-1-(3-pyridyl)-1-butanol. 4-(N-Nitrosomethylamino)-1-(3-pyridyl)-1-butanone + NADPH + H+ <=> 4-(Methylnitrosamino)-1-(3-pyridyl)-1-butanol + NADP+ (R09420, EC 1.1.1.146, 1.1.1.184, 1.3.1.20). Catalysed by carbonyl reductase 1: 100345716, 100344439, 100344189, 100344692, 100345202, 100348276, 100348029, 100344949, 100345459, CBR1 (100009528); carbonyl reductase 3: CBR3 (100345975); 20alpha/3alpha-hydroxysteroid dehydrogenase / dihydrodiol dehydrogenase: PGER1, 100352716; corticosteroid 11-beta-dehydrogenase isozyme 1: HSD11B1 (100342395), HSD11B1L (103346788).
* Links 4-(Methylnitrosamino)-1-(3-pyridyl)-1-butanol and 4-(Methylnitrosamino)-1-(3-pyridyl)-1-butanol glucuronide. 4-(Methylnitrosamino)-1-(3-pyridyl)-1-butanol + UDP-glucuronate <=> 4-(Methylnitrosamino)-1-(3-pyridyl)-1-butanol glucuronide + UDP (R09426, EC 2.4.1.17). Catalysed by glucuronosyltransferase: UGT2B13, UGT1A7, UGT1-6, UGT2C1, UGT2B16, 103352486, 108175477, 100357464, 100357038, UGT2A1, 100342469, 100341286, 100342219, 100340772, 108175380, 100339578, 100338508, 100338077, 100341802, 100351592, 100359229, 100339835, 103350786, 100340513, 100341030, 108178122, 100340258, 100342980, UGT1A3, UGT2B14, 108175478.
* Links 4-(Methylnitrosamino)-1-(3-pyridyl)-1-butanol and NNAL-N-glucuronide. 4-(Methylnitrosamino)-1-(3-pyridyl)-1-butanol + UDP-glucuronate <=> NNAL-N-glucuronide + UDP (R09427, EC 2.4.1.17). Catalysed by glucuronosyltransferase: UGT2B13, UGT1A7, UGT1-6, UGT2C1, UGT2B16, 103352486, 108175477, 100357464, 100357038, UGT2A1, 100342469, 100341286, 100342219, 100340772, 108175380, 100339578, 100338508, 100338077, 100341802, 100351592, 100359229, 100339835, 103350786, 100340513, 100341030, 108178122, 100340258, 100342980, UGT1A3, UGT2B14, 108175478.
* 4-(N-Nitrosomethylamino)-1-(3-pyridyl)-1-butanone => 4-[(Hydroxymethyl)nitrosoamino]-1-(3-pyridinyl)-1-butanone. 4-(N-Nitrosomethylamino)-1-(3-pyridyl)-1-butanone + Oxygen + NADPH + H+ <=> 4-[(Hydroxymethyl)nitrosoamino]-1-(3-pyridinyl)-1-butanone + H2O + NADP+ (R09421, EC 1.14.14.-). Catalysed by cytochrome P450 family 2 subfamily E1: 100342322, CYP2E.
* 4-(N-Nitrosomethylamino)-1-(3-pyridyl)-1-butanone => 4-Hydroxy-4-(methylnitrosoamino)-1-(3-pyridinyl)-1-butanone. 4-(N-Nitrosomethylamino)-1-(3-pyridyl)-1-butanone + Oxygen + NADPH + H+ <=> 4-Hydroxy-4-(methylnitrosoamino)-1-(3-pyridinyl)-1-butanone + H2O + NADP+ (R09423, EC 1.14.14.1). Catalysed by cytochrome P450 family 1 subfamily A1: CYP1A1.
* 7-Hydroxymethyl-12-methylbenz[a]anthracene => 7-Hydroxymethyl-12-methylbenz[a]anthracene sulfate. 7-Hydroxymethyl-12-methylbenz[a]anthracene + 3'-Phosphoadenylyl sulfate <=> 7-Hydroxymethyl-12-methylbenz[a]anthracene sulfate + Adenosine 3',5'-bisphosphate (R09444, EC 2.8.2.14). Catalysed by bile-salt sulfotransferase: SULT2A1 (100008598).
* 7,12-Dimethylbenz[a]anthracene => 7,12-Dimethylbenz[a]anthracene 5,6-oxide. 7,12-Dimethylbenz[a]anthracene + Oxygen + NADPH + H+ <=> 7,12-Dimethylbenz[a]anthracene 5,6-oxide + H2O + NADP+ (R09442, EC 1.14.14.1). Catalysed by cytochrome P450 family 1 subfamily A1: CYP1A1; cytochrome P450 family 1 subfamily B1: CYP1B1.
* 7,12-Dimethylbenz[a]anthracene 5,6-oxide => trans-5,6-Dihydro-5,6-dihydroxy-7,12-dimethylbenz[a]anthracene. 7,12-Dimethylbenz[a]anthracene 5,6-oxide + H2O <=> trans-5,6-Dihydro-5,6-dihydroxy-7,12-dimethylbenz[a]anthracene (R09443, EC 3.3.2.9). Catalysed by microsomal epoxide hydrolase: EPHX1.
